EMBL GEMs Hamadaea tsunoensis DSM 44101: Xylan Metabolism
Organism: Hamadaea tsunoensis DSM 44101
6 reactions and 4 genes.
The model file names no subsystems; reactions are grouped by the subsystem or pathway that their identifiers have in BiGG, VMH, KEGG or MetaCyc, so a group may be only a fragment of its pathway.

1. Alpha-glucuronidase, de-branching xylan (GLCURS1)
   H2O + Xylan (4 backbone units, 1 glcur side chain) <=> D-Glucuronate + Xylotetraose  (cytosol)
   Genes: WP_051367486.1

2. Exo-xylosidase (XYLOS1)
   3 H2O + Xylotetraose <=> 4 D-Xylose  (cytosol)
   Genes: WP_051367566.1 or WP_084557554.1

3. Exo-xylosidase (XYLOS2)
   2 H2O + Xylotriose <=> 3 D-Xylose  (cytosol)
   Genes: WP_051367566.1 or WP_084557554.1

4. Exo-xylosidase (XYLOS3)
   H2O + Xylobiose <=> 2 D-Xylose  (cytosol)
   Genes: WP_051367566.1 or WP_084557554.1

5. Xylanase (endo-acting) (extracellular) (XYL2e)
   H2O + Xylan (12 backbone units, 3 glcur side chain) => Xylan (4 backbone units, 1 glcur side chain) + Xylan (8 backbone units, 2 glcur side chain)  (extracellular space)
   Genes: WP_027340893.1

6. Xylanase (endo-acting) (extracellular) (XYLe)
   H2O + Xylan (8 backbone units, 2 glcur side chain) => 2 Xylan (4 backbone units, 1 glcur side chain)  (extracellular space)
   Genes: WP_027340893.1

Genes: WP_051367486.1, WP_027340893.1, WP_051367566.1, WP_084557554.1